Porphyrin metabolism - Halomicrobium mukohataei
KEGG pathway hmu00860
Organism: Halomicrobium mukohataei (Prokaryotes > Archaea > Methanobacteriota > Halomicrobium)
Genes are placed on KEGG's reference pathway by orthology. The organism may not use every step.
Class: Metabolism > Metabolism of cofactors and vitamins

[Heme biosynthesis, archaea, siroheme => heme (module M00847, complete in this genome)]
1) Siroheme => 12,18-Didecarboxysiroheme. Siroheme <=> 12,18-Didecarboxysiroheme + 2 CO2 (R12000, EC 4.1.1.111). Catalysed by siroheme decarboxylase: Hmuk_1585, Hmuk_1614.
2) 12,18-Didecarboxysiroheme <=> Fe-coproporphyrin III (R12001). Catalysed by Fe-coproporphyrin III synthase: Hmuk_1984.
3) Fe-coproporphyrin III => Heme. Fe-coproporphyrin III + 2 S-Adenosyl-L-methionine <=> Heme + 2 CO2 + 2 5'-Deoxyadenosine + 2 L-Methionine (R12002, EC 1.3.98.6). Catalysed by AdoMet-dependent heme synthase: Hmuk_1679. Alternatively: Fe-coproporphyrin III + 2 Hydrogen peroxide <=> Heme + 2 CO2 + 4 H2O (R11522, EC 1.3.98.5). Catalysed by hydrogen peroxide-dependent heme synthase: Hmuk_1250.

[Cobalamin biosynthesis, anaerobic, uroporphyrinogen III => sirohydrochlorin => cobyrinate a,c-diamide (module M00924, partly present)]
1) Uroporphyrinogen III => Precorrin 2. 2 S-Adenosyl-L-methionine + Uroporphyrinogen III <=> 2 S-Adenosyl-L-homocysteine + Precorrin 2 (R03194, EC 2.1.1.107). Catalysed by uroporphyrin-III C-methyltransferase: Hmuk_1104.
2) Precorrin 2 => Sirohydrochlorin. Precorrin 2 + NAD+ <=> Sirohydrochlorin + NADH + H+ (R03947, EC 1.3.1.76). Catalysed by precorrin-2 dehydrogenase: Hmuk_1613.
3) Sirohydrochlorin => Cobalt-sirohydrochlorin. Sirohydrochlorin + Cobalt ion <=> Cobalt-sirohydrochlorin + 2 H+ (R05807, EC 4.99.1.3). Catalysed by sirohydrochlorin cobaltochelatase: Hmuk_2179, Hmuk_1866.
4) Cobalt-sirohydrochlorin => Cobalt-factor III. Cobalt-sirohydrochlorin + S-Adenosyl-L-methionine <=> Cobalt-factor III + S-Adenosyl-L-homocysteine (R05808, EC 2.1.1.151). Catalysed by precorrin-2/cobalt-factor-2 C20-methyltransferase: Hmuk_1873.
5) Cobalt-factor III => Cobalt-precorrin 4. S-Adenosyl-L-methionine + Cobalt-factor III + Reduced acceptor <=> S-Adenosyl-L-homocysteine + Cobalt-precorrin 4 + Acceptor (R11580, EC 2.1.1.272). Catalysed by precorrin-3B C17-methyltransferase / cobalt-factor III methyltransferase: Hmuk_1869, Hmuk_1870.
6) Cobalt-precorrin 4 => Cobalt-precorrin 5A. Cobalt-precorrin 4 + S-Adenosyl-L-methionine <=> Cobalt-precorrin 5A + S-Adenosyl-L-homocysteine (R05810, EC 2.1.1.271). Catalysed by precorrin-4/cobalt-precorrin-4 C11-methyltransferase: Hmuk_1872.
7) Cobalt-precorrin 5A => Cobalt-precorrin 5B. Cobalt-precorrin 5A + H2O <=> Cobalt-precorrin 5B + Acetaldehyde (R07772, EC 3.7.1.12). Catalysed by cobalt-precorrin 5A hydrolase: Hmuk_1871.
8) Cobalt-precorrin 5B => Cobalt-precorrin 6. Reaction R07773. No gene is listed for this step.
9) Cobalt-precorrin 6 => Cobalt-dihydro-precorrin 6. Reaction R05812. No gene is listed for this step.
10) Cobalt-dihydro-precorrin 6 => Cobalt-precorrin 7. Cobalt-dihydro-precorrin 6 + S-Adenosyl-L-methionine <=> Cobalt-precorrin 7 + S-Adenosyl-L-homocysteine + CO2 (R07774, EC 2.1.1.196). Catalysed by cobalt-precorrin-6B (C15)-methyltransferase: Hmuk_1874.
11) Cobalt-precorrin 7 => Cobalt-precorrin 8. Cobalt-precorrin 7 + S-Adenosyl-L-methionine <=> Cobalt-precorrin 8 + S-Adenosyl-L-homocysteine (R07775, EC 2.1.1.289). Catalysed by cobalt-precorrin-7 (C5)-methyltransferase: Hmuk_1857.
12) Cobalt-precorrin 8 <=> Cobyrinate (R05814, EC 5.4.99.60). Catalysed by precorrin-8X/cobalt-precorrin-8 methylmutase: Hmuk_1858.
13) Cobyrinate => Cob(II)yrinate a,c diamide. Cobyrinate + 2 L-Glutamine + 2 ATP + 2 H2O <=> Cob(II)yrinate a,c diamide + 2 L-Glutamate + 2 ADP + 2 Orthophosphate (R05815, EC 6.3.5.11). Catalysed by cobyrinic acid a,c-diamide synthase: Hmuk_1855.

[Siroheme biosynthesis, glutamyl-tRNA => siroheme (module M00846, partly present)]
1) L-Glutamyl-tRNA(Glu) => (S)-4-Amino-5-oxopentanoate. L-Glutamyl-tRNA(Glu) + NADPH + H+ <=> (S)-4-Amino-5-oxopentanoate + tRNA(Glu) + NADP+ (R04109, EC 1.2.1.70). Catalysed by glutamyl-tRNA reductase: Hmuk_1612.
2) (S)-4-Amino-5-oxopentanoate => 5-Aminolevulinate. 5-Aminolevulinate <=> (S)-4-Amino-5-oxopentanoate (R02272, EC 5.4.3.8). Catalysed by glutamate-1-semialdehyde 2,1-aminomutase: Hmuk_0914.
3) 5-Aminolevulinate => Porphobilinogen. 2 5-Aminolevulinate <=> Porphobilinogen + 2 H2O (R00036, EC 4.2.1.24). Catalysed by porphobilinogen synthase: Hmuk_0925.
4) Porphobilinogen => Hydroxymethylbilane. 4 Porphobilinogen + H2O <=> Hydroxymethylbilane + 4 Ammonia (R00084, EC 2.5.1.61). Catalysed by hydroxymethylbilane synthase: Hmuk_1105.
5) Hydroxymethylbilane => Uroporphyrinogen III. Hydroxymethylbilane <=> Uroporphyrinogen III + H2O (R03165, EC 4.2.1.75). Catalysed by uroporphyrinogen-III synthase: Hmuk_1103.
6) Uroporphyrinogen III => Precorrin 2. Reaction R03194 (Hmuk_1104), as in step 1 of module M00924.
7) Precorrin 2 => Sirohydrochlorin. Reaction R03947 (Hmuk_1613), as in step 2 of module M00924.
8) Sirohydrochlorin => Siroheme. Reaction R02864. No gene is listed for this step.

[Cobalamin biosynthesis, aerobic, uroporphyrinogen III => precorrin 2 => cobyrinate a,c-diamide (module M00925, partly present)]
1) Uroporphyrinogen III => Precorrin 2. Reaction R03194 (Hmuk_1104), as in step 1 of module M00924.
2) Precorrin 2 => Precorrin 3A. S-Adenosyl-L-methionine + Precorrin 2 <=> S-Adenosyl-L-homocysteine + Precorrin 3A + H+ (R03948, EC 2.1.1.130). Catalysed by precorrin-2/cobalt-factor-2 C20-methyltransferase: Hmuk_1873.
3) Precorrin 3A => Precorrin 3B. Reaction R05217. No gene is listed for this step.
4) Precorrin 3B => Precorrin 4. S-Adenosyl-L-methionine + Precorrin 3B <=> S-Adenosyl-L-homocysteine + Precorrin 4 (R05180, EC 2.1.1.131). Catalysed by precorrin-3B C17-methyltransferase / cobalt-factor III methyltransferase: Hmuk_1869, Hmuk_1870.
5) Precorrin 4 => Precorrin 5. S-Adenosyl-L-methionine + Precorrin 4 <=> S-Adenosyl-L-homocysteine + Precorrin 5 (R05181, EC 2.1.1.133). Catalysed by precorrin-4/cobalt-precorrin-4 C11-methyltransferase: Hmuk_1872.
6) Precorrin 5 => Precorrin 6X. Reaction R05219. No gene is listed for this step.
7) Precorrin 6X => Precorrin 6Y. Reaction R05150. No gene is listed for this step.
8) Precorrin 6Y => Precorrin 8X. Reaction R05149. No gene is listed for this step.
9) Precorrin 8X <=> Hydrogenobyrinate (R05177, EC 5.4.99.61). Catalysed by precorrin-8X/cobalt-precorrin-8 methylmutase: Hmuk_1858.
10) Hydrogenobyrinate => Hydrogenobyrinate a,c diamide. Hydrogenobyrinate + 2 L-Glutamine + 2 ATP + 2 H2O <=> Hydrogenobyrinate a,c diamide + 2 Orthophosphate + 2 L-Glutamate + 2 ADP (R05224, EC 6.3.5.9). Catalysed by cobyrinic acid a,c-diamide synthase: Hmuk_1855.
11) Hydrogenobyrinate a,c diamide => Cob(II)yrinate a,c diamide. Hydrogenobyrinate a,c diamide + Cobalt ion + ATP + H2O <=> Cob(II)yrinate a,c diamide + Orthophosphate + ADP + H+ (R05227, EC 6.6.1.2). Catalysed by cobaltochelatase CobN: Hmuk_1859.

[Cobalamin biosynthesis, cobyrinate a,c-diamide => cobalamin (module M00122, partly present)]
1) Cob(II)yrinate a,c diamide => Adenosyl cobyrinate a,c diamide. 2 ATP + 2 Cob(II)yrinate a,c diamide + [Reduced NADPH---hemoprotein reductase] <=> 2 Triphosphate + 2 Adenosyl cobyrinate a,c diamide + [Oxidized NADPH---hemoprotein reductase] (R12184, EC 2.5.1.17). Catalysed by cob(I)alamin adenosyltransferase: Hmuk_1904; cob(I)alamin adenosyltransferase: Hmuk_0139.
2) Adenosyl cobyrinate a,c diamide => Adenosyl cobyrinate hexaamide. Adenosyl cobyrinate a,c diamide + 4 L-Glutamine + 4 ATP + 4 H2O <=> Adenosyl cobyrinate hexaamide + 4 L-Glutamate + 4 Orthophosphate + 4 ADP (R05225, EC 6.3.5.10). Catalysed by adenosylcobyric acid synthase: Hmuk_1854.
3) Adenosyl cobyrinate hexaamide => Adenosyl cobinamide. ATP + Adenosyl cobyrinate hexaamide + (R)-1-Aminopropan-2-ol <=> ADP + Orthophosphate + Adenosyl cobinamide (R07302, EC 6.3.1.10). Catalysed by adenosylcobinamide-phosphate synthase: Hmuk_0144.
4) Adenosyl cobinamide => Adenosyl cobinamide phosphate. Reaction R05221 or R06558. No gene is listed for this step.
  Alternative to steps 3-4: Adenosyl cobyrinate hexaamide => Adenosyl cobinamide phosphate. Adenosyl cobyrinate hexaamide + D-1-Aminopropan-2-ol O-phosphate + ATP <=> Adenosyl cobinamide phosphate + ADP + Orthophosphate (R06529, EC 6.3.1.10). Catalysed by adenosylcobinamide-phosphate synthase: Hmuk_0144.
5) Adenosyl cobinamide phosphate => Adenosine-GDP-cobinamide. Adenosyl cobinamide phosphate + GTP <=> Adenosine-GDP-cobinamide + Diphosphate (R05222, EC 2.7.7.62). Catalysed by adenosylcobinamide-phosphate guanylyltransferase: Hmuk_0142.
6) New starting compound: Dimethylbenzimidazole => N1-(5-Phospho-alpha-D-ribosyl)-5,6-dimethylbenzimidazole. Reaction R04148. No gene is listed for this step.
7) N1-(5-Phospho-alpha-D-ribosyl)-5,6-dimethylbenzimidazole => alpha-Ribazole. Reaction R04594. No gene is listed for this step.
8) Adenosine-GDP-cobinamide + alpha-Ribazole => Cobamide coenzyme. Cobamide coenzyme + GMP <=> Adenosine-GDP-cobinamide + alpha-Ribazole (R05223, EC 2.7.8.26). Catalysed by adenosylcobinamide-GDP ribazoletransferase: Hmuk_0143.

[Further reactions]
  L-Glutamate => L-Glutamyl-tRNA(Glu). tRNA(Glu) + L-Glutamate + ATP <=> L-Glutamyl-tRNA(Glu) + Diphosphate + AMP (R05578, EC 6.1.1.17). Catalysed by glutamyl-tRNA synthetase: Hmuk_2609.
  Cob(I)yrinate a,c diamide => Adenosyl cobyrinate a,c diamide. Cob(I)yrinate a,c diamide + ATP <=> Adenosyl cobyrinate a,c diamide + Triphosphate (R05220, EC 2.5.1.17). Catalysed by cob(I)alamin adenosyltransferase: Hmuk_1904; cob(I)alamin adenosyltransferase: Hmuk_0139.
  Protoporphyrin => Magnesium protoporphyrin. ATP + Protoporphyrin + Magnesium cation + H2O <=> ADP + Orthophosphate + Magnesium protoporphyrin + 2 H+ (R03877, EC 6.6.1.1). Catalysed by magnesium chelatase subunit D: Hmuk_1860.
  Heme => Heme O. Heme + H2O + trans,trans-Farnesyl diphosphate <=> Heme O + Diphosphate (R07411, EC 2.5.1.141). Catalysed by heme o synthase: Hmuk_2798.
  Heme O => Heme A. Heme O + H2O + 2 Acceptor <=> Heme A + 2 Reduced acceptor (R07412, EC 1.17.99.9). Catalysed by heme a synthase: Hmuk_1756.
  Adenosyl cobinamide => Adenosyl cobyrinate hexaamide. Adenosyl cobyrinate hexaamide + (R)-1-Aminopropan-2-ol <=> Adenosyl cobinamide + H2O (R05226, EC 3.5.1.90). Catalysed by adenosylcobinamide hydrolase: Hmuk_0140.
  Cob(I)alamin => Cobamide coenzyme. ATP + Cob(I)alamin <=> Triphosphate + Cobamide coenzyme (R01492, EC 2.5.1.17). Catalysed by cob(I)alamin adenosyltransferase: Hmuk_1904; cob(I)alamin adenosyltransferase: Hmuk_0139.
  L-Threonine O-3-phosphate => D-1-Aminopropan-2-ol O-phosphate. L-Threonine O-3-phosphate <=> D-1-Aminopropan-2-ol O-phosphate + CO2 (R06530, EC 4.1.1.81). Catalysed by threonine-phosphate decarboxylase: Hmuk_0141.
  Cobinamide => Adenosyl cobinamide. ATP + Cobinamide <=> Triphosphate + Adenosyl cobinamide (R07268, EC 2.5.1.17). Catalysed by cob(I)alamin adenosyltransferase: Hmuk_1904; cob(I)alamin adenosyltransferase: Hmuk_0139.

[Modules complete in this genome]
  Heme biosynthesis, archaea, siroheme => heme (M00847)
